Murein Biosynthesis in Glycomyces tenuis DSM 44171
Subsystem of EMBL GEMs Glycomyces tenuis DSM 44171, a genome-scale metabolic model of Glycomyces tenuis DSM 44171. It holds 11 reactions and 5 genes.
The model file names no subsystems; reactions are grouped by the subsystem or pathway that their identifiers have in BiGG, VMH, KEGG or MetaCyc, so a group may be only a fragment of its pathway.

1. Murein D,D-carboxypeptidase (murein5p3p) (periplasm) (MDDCP5pp), EC 3.4.16.4
   H2O + Two linked disacharide pentapeptide and tripeptide murein units (uncrosslinked, middle of chain) -> D-Alanine + Two linked disacharide tetrapeptide and tripeptide murein units (uncrosslinked, middle of chain)  (periplasm)
   Genes: WP_026931588.1

2. Murein polymerizing transglycosylase (MPTG)
   2 Undecaprenyl-diphospho-N-acetylmuramoyl-(N-acetylglucosamine)-L-ala-D-glu-meso-2,6-diaminopimeloyl-D-ala-D-ala [cytosol] -> 2 H+ [cytosol] + 2 Undecaprenyl diphosphate [cytosol] + Two linked disacharide pentapeptide murein units (uncrosslinked, middle of chain) [periplasm]
   Genes: WP_026932281.1 or WP_035704635.1 or WP_081687455.1 or (WP_035704635.1 and WP_051325693.1)

3. Murein crosslinking transpeptidase 1A:(A2pm->D-ala) (periplasm) (MCTP1App)
   Two linked disacharide pentapeptide murein units (uncrosslinked, middle of chain) -> D-Alanine + Two disacharide linked murein units, pentapeptide crosslinked tetrapeptide (A2pm->D-ala) (middle of chain)  (periplasm)
   Genes: WP_026932281.1 or WP_035704635.1

4. Murein D,D-carboxypeptidase (murein5px4p) (periplasm) (MDDCP1pp), EC 3.4.16.4
   H2O + Two disacharide linked murein units, pentapeptide crosslinked tetrapeptide (A2pm->D-ala) (middle of chain) -> D-Alanine + Two disacharide linked murein units, tetrapeptide corsslinked tetrapeptide (A2pm->D-ala) (middle of chain)  (periplasm)
   Genes: WP_026931588.1

5. Murein crosslinking transpeptidase 1B:(A2pm->A2pm) (periplasm) (MCTP1Bpp)
   Two linked disacharide pentapeptide murein units (uncrosslinked, middle of chain) -> D-Alanyl-D-alanine + Two disacharide linked murein units, pentapeptide corsslinked tripeptide (A2pm->A2pm) (middle of chain)  (periplasm)
   Genes: WP_026932281.1 or WP_035704635.1

6. Murein D,D-carboxypeptidase (murein5p5p) (periplasm) (MDDCP3pp), EC 3.4.16.4
   H2O + Two linked disacharide pentapeptide murein units (uncrosslinked, middle of chain) -> D-Alanine + Two linked disacharide pentapeptide and tetrapeptide murein units (uncrosslinked, middle of chain)  (periplasm)
   Genes: WP_026931588.1

7. Murein D,D-carboxypeptidase (murein5p4p) (periplasm) (MDDCP4pp), EC 3.4.16.4
   H2O + Two linked disacharide pentapeptide and tetrapeptide murein units (uncrosslinked, middle of chain) -> D-Alanine + Two linked disacharide tetrapeptide murein units (uncrosslinked, middle of chain)  (periplasm)
   Genes: WP_026931588.1

8. Murein L,D-carboxypeptidase (murein4p4p) (periplasm) (MLDCP1Bpp), EC 3.4.17.13
   H2O + Two linked disacharide tetrapeptide murein units (uncrosslinked, middle of chain) -> D-Alanine + Two linked disacharide tetrapeptide and tripeptide murein units (uncrosslinked, middle of chain)  (periplasm)

9. Murein polymerizing transglycosylase 2 (three linked units) (MPTG2)
   Undecaprenyl-diphospho-N-acetylmuramoyl-(N-acetylglucosamine)-L-ala-D-glu-meso-2,6-diaminopimeloyl-D-ala-D-ala [cytosol] + Two linked disacharide pentapeptide murein units (uncrosslinked, middle of chain) [periplasm] -> H+ [cytosol] + Undecaprenyl diphosphate [cytosol] + Three linked disacharide pentapeptide murein units (uncrosslinked, middle of chain) [periplasm]
   Genes: WP_035704635.1 or (WP_035704635.1 and WP_051325693.1)

10. Murein crosslinking transpeptidase 1A:(A2pm->D-ala) (periplasm) (MCTP2App)
   Three linked disacharide pentapeptide murein units (uncrosslinked, middle of chain) -> 2 D-Alanine + Three disacharide linked murein units (pentapeptide crosslinked tetrapeptide (A2pm->D-ala) tetrapeptide corsslinked tetrapeptide (A2pm->D-ala)) (middle of chain)  (periplasm)
   Genes: WP_026932281.1 or WP_035704635.1

11. Murein D,D-carboxypeptidase (murein5px4px4p) (periplasm) (MDDCP2pp), EC 3.4.16.4
   H2O + Three disacharide linked murein units (pentapeptide crosslinked tetrapeptide (A2pm->D-ala) tetrapeptide corsslinked tetrapeptide (A2pm->D-ala)) (middle of chain) -> D-Alanine + Three disacharide linked murein units (tetrapeptide crosslinked tetrapeptide (A2pm->D-ala) & tetrapeptide corsslinked tetrapeptide (A2pm->D-ala)) (middle of chain)  (periplasm)
   Genes: WP_026931588.1